# Lipid metabolism > glycerolipid biosynthesis > phosphatidylethanolamine > mitochondrial phosphatidylserine decarboxylation pathway > phosphatidylserine-transfer-dependent route > UPS2-Mdm35 phospholipid transfer complex > component Mdm35

Organism: Triticum aestivum
Source: MapMan bin assignment (PLAZA 5.0)

Genes assigned to this bin (3):
- LOC123116094 (uncharacterized protein At4g33100)
- LOC123103577 (uncharacterized protein At4g33100)
- LOC123121344 (uncharacterized protein At4g33100)

Identifier: 5.2.4.3.1.1.2
Parent bin: Lipid metabolism > glycerolipid biosynthesis > phosphatidylethanolamine > mitochondrial phosphatidylserine decarboxylation pathway > phosphatidylserine-transfer-dependent route > UPS2-Mdm35 phospholipid transfer complex
